Organism: Filimonas lacunae. Proteins placed by automatic annotation (unreviewed entries).

Member: aldose 1-epimerase (EC 5.1.3.3). Genes: SAMN05421788_107328 (A0A173MGX2), SAMN05421788_106134 (A0A1N7QP02)
  alpha-D-glucose = beta-D-glucose [RHEA:10264]

Pathway: hexose metabolism (carbohydrate metabolism) in Filimonas lacunae.
